Adenosylcobalamin biosynthesis in Companilactobacillus versmoldensis DSM 14857 = KCTC 3814

Class: Cofactor biosynthesis. Proteins placed by automatic annotation (unreviewed entries).

Sub-pathway: cob(II)yrinate a,c-diamide from sirohydrochlorin (anaerobic route)
Step 6 of 10: cobalt-precorrin-5B (C(1))-methyltransferase (EC 2.1.1.195). Genes: cbiD (FC27_GL000977, A0A0R1SSP2)
  Co-precorrin-5B + S-adenosyl-L-methionine = Co-precorrin-6A + S-adenosyl-L-homocysteine [RHEA:26285]
Step 10 of 10: cobyrinate a,c-diamide synthase (glutamine-hydrolyzing) (EC 6.3.5.11). Genes: cbiA (FC27_GL000980, A0A0R1SI21)
  cob(II)yrinate + 2 L-glutamine + 2 ATP + 2 H2O = cob(II)yrinate a,c diamide + 2 L-glutamate + 2 ADP + 2 phosphate + 2 H(+) [RHEA:26289]

Sub-pathway: adenosylcobalamin from cob(II)yrinate a,c-diamide
Step 2 of 7: corrinoid adenosyltransferase (EC 2.5.1.17). Genes: FC27_GL000983 (A0A0R1SG89), FC27_GL000994 (A0A0R1SGN9)
  2 cob(II)yrinate a,c diamide + reduced [electron-transfer flavoprotein] + 2 ATP = 2 adenosylcob(III)yrinate a,c-diamide + 2 triphosphate + oxidized [electron-transfer flavoprotein] + 3 H(+) [RHEA:11528]
  2 cob(II)alamin + reduced [electron-transfer flavoprotein] + 2 ATP = 2 adenosylcob(III)alamin + 2 triphosphate + oxidized [electron-transfer flavoprotein] + 3 H(+) [RHEA:28671]
Step 2 of 7: corrinoid adenosyltransferase (EC 2.5.1.17). Genes: FC27_GL000951 (A0A0R1SG49)
  2 cob(II)alamin + reduced [electron-transfer flavoprotein] + 2 ATP = 2 adenosylcob(III)alamin + 2 triphosphate + oxidized [electron-transfer flavoprotein] + 3 H(+) [RHEA:28671]
  2 cob(II)yrinate a,c diamide + reduced [electron-transfer flavoprotein] + 2 ATP = 2 adenosylcob(III)yrinate a,c-diamide + 2 triphosphate + oxidized [electron-transfer flavoprotein] + 3 H(+) [RHEA:11528]
Step 5 of 7: adenosylcobinamide-phosphate guanylyltransferase (EC 2.7.7.62); adenosylcobinamide kinase (EC 2.7.1.156). Genes: FC27_GL000956 (A0A0R1SF70)
  adenosylcob(III)inamide phosphate + GTP + H(+) = adenosylcob(III)inamide-GDP + diphosphate [RHEA:22712]
  adenosylcob(III)inamide + GTP = adenosylcob(III)inamide phosphate + GDP + H(+) [RHEA:15765]
  adenosylcob(III)inamide + ATP = adenosylcob(III)inamide phosphate + ADP + H(+) [RHEA:15769]
Step 7 of 7: adenosylcobinamide-GDP ribazoletransferase (EC 2.7.8.26). Genes: cobS (FC27_GL000955, A0A0R1SPL6)
  alpha-ribazole 5'-phosphate + adenosylcob(III)inamide-GDP = adenosylcob(III)alamin 5'-phosphate + GMP + H(+) [RHEA:23560]
  alpha-ribazole + adenosylcob(III)inamide-GDP = adenosylcob(III)alamin + GMP + H(+) [RHEA:16049]

Not placed at a step:
Other members. Genes: FC27_GL000972 (A0A0R1SF89), cobQ (FC27_GL000963, A0A0R1SFP0), cobD (FC27_GL000979, A0A0R1SFR2), cbiM (FC27_GL000967, A0A0R1SG64), cbiN (FC27_GL000966, A0A0R1SGE6), FC27_GL000978 (A0A0R1SGM3), FC27_GL000975 (A0A0R1SHG2), FC27_GL000976 (A0A0R1SNE8), FC27_GL000968 (A0A0R1SNX6), FC27_GL000971 (A0A0R1SPN3), FC27_GL000974 (A0A0R1SPY1)
